Exchange with the medium in the metabolic network seed_Seed243230_1 of Deinococcus radiodurans (strain ATCC 13939 / DSM 20539 / JCM 16871 / CCUG 27074 / LMG 4051 / NBRC 15346 / NCIMB 9279 / VKM B-1422 / R1)

- (EX_cpd00067_e): H(+) [extracellular region] <=> H(+) [model boundary]
- (EX_cpd01171_e): galactitol [extracellular region] <=> galactitol [model boundary]
- (EX_cpd00100_e): glycerol [extracellular region] <=> glycerol [model boundary]
- (EX_cpd00033_e): glycine [extracellular region] <=> glycine [model boundary]
- (EX_cpd00531_e): Hg(2+) [extracellular region] <=> Hg(2+) [model boundary]
- (EX_cpd00322_e): L-isoleucine [extracellular region] <=> L-isoleucine [model boundary]
- (EX_cpd00205_e): K(+) [extracellular region] <=> K(+) [model boundary]
- (EX_cpd00159_e): (S)-lactate [extracellular region] <=> (S)-lactate [model boundary]
- (EX_cpd00637_e): D-methionine [extracellular region] <=> D-methionine [model boundary]
- (EX_cpd00060_e): L-methionine [extracellular region] <=> L-methionine [model boundary]
- (EX_cpd00254_e): Mg(2+) [extracellular region] <=> Mg(2+) [model boundary]
- (EX_cpd00030_e): Mn(2+) [extracellular region] <=> Mn(2+) [model boundary]
- (EX_cpd11574_e): molybdate [extracellular region] <=> molybdate [model boundary]
- glutaconyl-CoA decarboxylase (EX_cpd00971_e): Na(+) [extracellular region] <=> Na(+) [model boundary]. EC 7.2.4.5
- (EX_cpd00013_e): NH4(+) [extracellular region] <=> NH4(+) [model boundary]
- (EX_cpd00355_e): beta-nicotinamide D-ribonucleotide [extracellular region] <=> beta-nicotinamide D-ribonucleotide [model boundary]
- (EX_cpd00007_e): O2 [extracellular region] <=> O2 [model boundary]
- (EX_cpd00118_e): putrescine [extracellular region] <=> putrescine [model boundary]
- (EX_cpd00588_e): D-sorbitol [extracellular region] <=> D-sorbitol [model boundary]
- (EX_cpd00048_e): sulfate [extracellular region] <=> sulfate [model boundary]
- (EX_cpd00264_e): spermidine [extracellular region] <=> spermidine [model boundary]
- (EX_cpd00036_e): succinate [extracellular region] <=> succinate [model boundary]
- (EX_cpd00156_e): L-valine [extracellular region] <=> L-valine [model boundary]
- (EX_cpd00034_e): Zn(2+) [extracellular region] <=> Zn(2+) [model boundary]
- (BIOMASS_EXT/EX_cpd11416_c): biomass [cytoplasm] <=> biomass [model boundary]
- (EX_cpd11582_e): Ala L Thr L [extracellular region] <=> Ala L Thr L [model boundary]
- (EX_cpd11586_e): Ala L glu L [extracellular region] <=> Ala L glu L [model boundary]
- (EX_cpd11583_e): L-alanyl-L-leucine [extracellular region] <=> L-alanyl-L-leucine [model boundary]
- (EX_cpd11581_e): Gly asn L [extracellular region] <=> Gly asn L [model boundary]
- (EX_cpd11592_e): Gly glu L [extracellular region] <=> Gly glu L [model boundary]
- (EX_cpd11588_e): Gly pro L [extracellular region] <=> Gly pro L [model boundary]
- (EX_cpd11590_e): Met L ala L [extracellular region] <=> Met L ala L [model boundary]
- (EX_cpd11576_e): L methionine R oxide [extracellular region] <=> L methionine R oxide [model boundary]
- (EX_cpd00023_e): L-glutamate [extracellular region] <=> L-glutamate [model boundary]
- (EX_cpd00138_e): D-mannose [extracellular region] <=> D-mannose [model boundary]
- (EX_cpd01914_e): L-methionine S-oxide [extracellular region] <=> L-methionine S-oxide [model boundary]
- (EX_cpd00314_e): D-mannitol [extracellular region] <=> D-mannitol [model boundary]
- (EX_cpd00009_e): phosphate [extracellular region] <=> phosphate [model boundary]
- (EX_cpd00076_e): sucrose [extracellular region] <=> sucrose [model boundary]
- (EX_cpd00073_e): urea [extracellular region] <=> urea [model boundary]
- (EX_cpd00305_e): thiamine [extracellular region] <=> thiamine [model boundary]
- (EX_cpd00082_e): D-fructose [extracellular region] <=> D-fructose [model boundary]
- (EX_cpd00106_e): fumarate [extracellular region] <=> fumarate [model boundary]
- (EX_cpd04097_e): Pb(2+) [extracellular region] <=> Pb(2+) [model boundary]
- (EX_cpd11595_e): chromate [extracellular region] <=> chromate [model boundary]
- (EX_cpd01329_e): alpha-maltohexaose [extracellular region] <=> alpha-maltohexaose [model boundary]
- (EX_cpd01262_e): alpha-maltotriose [extracellular region] <=> alpha-maltotriose [model boundary]
- (EX_cpd00794_e): alpha,alpha-trehalose [extracellular region] <=> alpha,alpha-trehalose [model boundary]
- (EX_cpd00492_e): N-acetyl-D-mannosamine [extracellular region] <=> N-acetyl-D-mannosamine [model boundary]
- (EX_cpd00226_e): hypoxanthine [extracellular region] <=> hypoxanthine [model boundary]
- (EX_cpd00276_e): beta-D-glucosamine [extracellular region] <=> beta-D-glucosamine [model boundary]
- (EX_cpd00122_e): N-acetyl-D-glucosamine [extracellular region] <=> N-acetyl-D-glucosamine [model boundary]
- (EX_cpd00130_e): (S)-malate [extracellular region] <=> (S)-malate [model boundary]
- (EX_cpd00092_e): Uracil [extracellular region] <=> Uracil [model boundary]
- (EX_cpd00635_e): Cbl [extracellular region] <=> Cbl [model boundary]
- (EX_cpd00107_e): L-leucine [extracellular region] <=> L-leucine [model boundary]
- (EX_cpd00179_e): D-maltose [extracellular region] <=> D-maltose [model boundary]
- (EX_cpd00027_e): D-glucose [extracellular region] <=> D-glucose [model boundary]
- (EX_cpd11589_e): glycyl-L-aspartate [extracellular region] <=> glycyl-L-aspartate [model boundary]
- (EX_cpd11580_e): glycyl-L-glutamine [extracellular region] <=> glycyl-L-glutamine [model boundary]
- (EX_cpd11591_e): glycyl-L-methionine [extracellular region] <=> glycyl-L-methionine [model boundary]
- (EX_cpd00516_e): meso-2,6-diaminopimelate [extracellular region] <=> meso-2,6-diaminopimelate [model boundary]
- (EX_cpd00104_e): biotin [extracellular region] <=> biotin [model boundary]
- (EX_cpd00063_e): Ca(2+) [extracellular region] <=> Ca(2+) [model boundary]. EC 3.6.3.8
- (EX_cpd01012_e): Cd(2+) [extracellular region] <=> Cd(2+) [model boundary]
- (EX_cpd01017_e): L-cysteinylglycine [extracellular region] <=> L-cysteinylglycine [model boundary]
- (EX_cpd00099_e): chloride [extracellular region] <=> chloride [model boundary]
- (EX_cpd00011_e): CO2 [extracellular region] <=> CO2 [model boundary]
- (EX_cpd00149_e): Co(2+) [extracellular region] <=> Co(2+) [model boundary]
- (EX_cpd00058_e): Cu(2+) [extracellular region] <=> Cu(2+) [model boundary]
- (EX_cpd00001_e): H2O [extracellular region] <=> H2O [model boundary]
- (EX_cpd10515_e): Fe(2+) [extracellular region] <=> Fe(2+) [model boundary]
- (EX_cpd10516_e): Fe(3+) [extracellular region] <=> Fe(3+) [model boundary]
- (EX_cpd11585_e): L-alanylglycine [extracellular region] <=> L-alanylglycine [model boundary]
- (EX_cpd11593_e): L-alanyl-L-aspartate [extracellular region] <=> L-alanyl-L-aspartate [model boundary]
- (EX_cpd15605_e): Gly-Phe [extracellular region] <=> Gly-Phe [model boundary]
- (EX_cpd15603_e): Gly-Cys [extracellular region] <=> Gly-Cys [model boundary]
- (EX_cpd15606_e): Gly-Tyr [extracellular region] <=> Gly-Tyr [model boundary]
- (EX_cpd11587_e): L-alanyl-L-glutamine [extracellular region] <=> L-alanyl-L-glutamine [model boundary]
- (EX_cpd03424_e): Vitamin B12 [extracellular region] <=> Vitamin B12 [model boundary]
- (EX_cpd11584_e): L-alanyl-L-histidine [extracellular region] <=> L-alanyl-L-histidine [model boundary]
- (EX_cpd15604_e): glycyl-L-leucine [extracellular region] <=> glycyl-L-leucine [model boundary]
- (EX_cpd00423_e): Vitamin B12r [extracellular region] <=> Vitamin B12r [model boundary]
